MapMan bin: Secondary metabolism > terpenoids > mevalonate pathway > 3-hydroxy-3-methylglutaryl-CoA reductase
Species: Citrus clementina
Database: MapMan bin assignment (PLAZA 5.0)
Identifier: 9.1.1.3
Parent bin: Secondary metabolism > terpenoids > mevalonate pathway

Genes assigned to this bin (2):
- LOC18043141 (3-hydroxy-3-methylglutaryl-coenzyme A reductase 1)
- LOC18034336 (3-hydroxy-3-methylglutaryl-coenzyme A reductase 1)
